Fructose and mannose metabolism in Methanosarcina lacustris Z-7289
Subsystem of KBase model GCF_000970265.1, a genome-scale metabolic model of Methanosarcina lacustris Z-7289. It holds 5 reactions and 5 genes.
The model file names no subsystems; reactions are grouped by the subsystem or pathway that their identifiers have in BiGG, VMH, KEGG or MetaCyc, so a group may be only a fragment of its pathway.

1. GDP-L-fucose:NADP+ 4-oxidoreductase (3,5-epimerizing) (rxn03962_c0), EC 1.1.1.271
   NADP + GDP-L-fucose <-> NADPH + H+ + GDP-4-dehydro-D-rhamnose  (cytosol)
   Genes: fcl [MSLAZ_RS13105] and fcl [MSLAZ_RS15470]
   KEGG R05692

2. D-Mannose 6-phosphate 1,6-phosphomutase (rxn01329_c0), EC 5.4.2.8
   D-mannose-6-phosphate <-> D-Mannose1-phosphate  (cytosol)
   Genes: glmM [MSLAZ_RS00545]
   KEGG R01818

3. GTP:alpha-D-mannose-1-phosphate guanylyltransferase (rxn00641_c0), EC 2.7.7.13
   GTP + D-Mannose1-phosphate <-> PPi + GDP-mannose  (cytosol)
   Genes: MSLAZ_RS11860
   KEGG R00885

4. GDP-mannose 4,6-hydro-lyase (GDP-4-dehydro-6-deoxy-D-mannose-forming) (rxn00642_c0), EC 4.2.1.47
   GDP-mannose -> H2O + GDP-4-dehydro-D-rhamnose  (cytosol)
   Genes: gmd [MSLAZ_RS13110] and gmd [MSLAZ_RS15465]
   KEGG R00888

5. GDP:D-mannose-1-phosphate guanylyltransferase (rxn00640_c0), EC 2.7.7.22
   GDP + D-Mannose1-phosphate <-> Phosphate + GDP-mannose  (cytosol)
   Genes: MSLAZ_RS13150
   KEGG R00883